Tryptophan metabolism - Chryseobacterium balustinum
KEGG pathway cbp00380
Organism: Chryseobacterium balustinum (Prokaryotes > Bacteria > Bacteroidota > Chryseobacterium)
Derived from the reference map by orthology, which does not show that the pathway is active here.
Only part of this genome's gene assignments is listed here.
Class: Metabolism > Amino acid metabolism

Reactions
* L-Tryptophan => Indole. L-Tryptophan + H2O <=> Indole + Pyruvate + Ammonia (R00673, EC 4.1.99.1). Catalysed by tryptophanase: EB354_20770.
* 3-Hydroxyanthranilate => Cinnavalininate. 2 3-Hydroxyanthranilate + 4 Oxygen <=> Cinnavalininate + 2 Superoxide + 2 Hydrogen peroxide + 2 H+ (R02670, EC 1.11.1.21, 1.11.1.6). Catalysed by catalase: EB354_03935, EB354_08835, EB354_21280; catalase-peroxidase: katG (EB354_01185).
* Indole-3-acetaldehyde => Indole-3-acetate. Indole-3-acetaldehyde + NAD+ + H2O <=> Indole-3-acetate + NADH + H+ (R02678, EC 1.2.1.3). Catalysed by aldehyde dehydrogenase (NAD+): EB354_06560, EB354_11620, EB354_12780.
* 2-Oxoadipate => Glutaryl-CoA. 2-Oxoadipate + CoA + NAD+ <=> Glutaryl-CoA + CO2 + NADH + H+ (R01933, EC 1.2.1.-). Catalysed by dihydrolipoyl dehydrogenase: lpdA (EB354_04605), lpdA (EB354_06190); 2-oxoglutarate dehydrogenase E2 component (dihydrolipoamide succinyltransferase): odhB (EB354_06530), EB354_06610.
* Glutaryl-CoA => Crotonoyl-CoA. Glutaryl-CoA + Electron-transferring flavoprotein <=> Crotonoyl-CoA + Reduced electron-transferring flavoprotein + CO2 (R02488, EC 1.3.8.6). Catalysed by glutaryl-CoA dehydrogenase: EB354_08475, EB354_21000.
* Acetoacetyl-CoA => Acetyl-CoA. 2 Acetyl-CoA <=> CoA + Acetoacetyl-CoA (R00238, EC 2.3.1.9). Catalysed by acetyl-CoA C-acetyltransferase: EB354_06785.
* 5-Hydroxyindoleacetaldehyde => 5-Hydroxyindoleacetate. 5-Hydroxyindoleacetaldehyde + NAD+ + H2O <=> 5-Hydroxyindoleacetate + H+ + NADH (R04903, EC 1.2.1.3). Catalysed by aldehyde dehydrogenase (NAD+): EB354_06560, EB354_11620, EB354_12780.
